Redox homeostasis > enzymatic reactive oxygen scavenging > superoxide dismutase activities
Zea mays, MapMan bin assignment (MapMan store resource 537)

Identifier: 10.2.1
Parent bin: Redox homeostasis > enzymatic reactive oxygen scavenging
Child terms with annotated genes: Redox homeostasis > enzymatic reactive oxygen scavenging > superoxide dismutase activities > iron superoxide dismutase (FSD) (3); Redox homeostasis > enzymatic reactive oxygen scavenging > superoxide dismutase activities > manganese superoxide dismutase (MSD) (2); Redox homeostasis > enzymatic reactive oxygen scavenging > superoxide dismutase activities > copper/zinc superoxide dismutase (CSD) (5); Redox homeostasis > enzymatic reactive oxygen scavenging > superoxide dismutase activities > copper chaperone (CCS) (2)

Redox homeostasis > enzymatic reactive oxygen scavenging > superoxide dismutase activities > iron superoxide dismutase (FSD) (3):
- LOC100274012 (superoxide dismutase)
- LOC100384855 (Superoxide dismutase [Fe] 3 chloroplastic)
- LOC541646 (chloroplastic iron-superoxide dismutase)

Redox homeostasis > enzymatic reactive oxygen scavenging > superoxide dismutase activities > manganese superoxide dismutase (MSD) (2):
- LOC542764 (superoxide dismutase 3)
- LOC100193398 (superoxide dismutase [Mn] 3.4, mitochondrial)

Redox homeostasis > enzymatic reactive oxygen scavenging > superoxide dismutase activities > copper/zinc superoxide dismutase (CSD) (5):
- LOC103639134 (superoxide dismutase [Cu-Zn] 4AP)
- LOC100136885 (Superoxide dismutase)
- LOC100282741 (superoxide dismutase 2)
- LOC542722 (superoxide dismutase 4)
- LOC542260 (superoxide dismutase 2)

Redox homeostasis > enzymatic reactive oxygen scavenging > superoxide dismutase activities > copper chaperone (CCS) (2):
LOC100283786 LOC103641949
